S-adenosyl-L-methionine biosynthesis in Ehrlichia muris AS145

Class: Amino-acid biosynthesis. Proteins placed by automatic annotation (unreviewed entries).

Other members. Genes: EMUR_04780 (V9R8M3)
